# Protein biosynthesis > ribosome biogenesis > rRNA biosynthesis > post-transcriptional rRNA modification > pseudouridylation > H/ACA small nucleolar ribonucleoprotein (snoRNP) rRNA pseudouridylation complex > pseudouridine synthase component Nap57/CBF5

Organism: Marchantia polymorpha
Source: MapMan bin assignment (MapMan store resource 538)

Genes assigned to this bin (1):
- mapoly0138s0004

Identifier: 17.1.1.2.2.1.1
Parent bin: Protein biosynthesis > ribosome biogenesis > rRNA biosynthesis > post-transcriptional rRNA modification > pseudouridylation > H/ACA small nucleolar ribonucleoprotein (snoRNP) rRNA pseudouridylation complex
